Aromatic Compound degradation in Gemmobacter nectariphilus DSM 15620
Subsystem of EMBL GEMs Gemmobacter nectariphilus DSM 15620, a genome-scale metabolic model of Gemmobacter nectariphilus DSM 15620. It holds 7 reactions and 4 genes.
The model file names no subsystems; reactions are grouped by the subsystem or pathway that their identifiers have in BiGG, VMH, KEGG or MetaCyc, so a group may be only a fragment of its pathway.

- Nicotinamide adenine dinucleotide + Benzyl alcohol ⇌ H+ + Nicotinamide adenine dinucleotide - reduced + Benzaldehyde in the cytosol. Benzyl alcohol dehydrogenase (EC 1.1.1.90), encoded by WP_028029781.1.
- H2O + Nicotinamide adenine dinucleotide + Benzaldehyde → 2 H+ + Nicotinamide adenine dinucleotide - reduced + Benzoate in the cytosol. Benzaldehyde dehydrogenase (EC 1.2.1.29), encoded by WP_028028918.1.
- ATP + Coenzyme A + 4 H+ + Benzoate → AMP + Diphosphate + Benzoyl-CoA in the cytosol. Benzoate CoA ligase (EC 6.2.1.25), encoded by WP_028030074.1.
- 4 H+ + Succinyl-CoA + Benzoate ⇌ Succinate + Benzoyl-CoA in the cytosol. Succinyl:benzoate CoA transferase, encoded by WP_028029477.1.
- 4-Hydroxybenzoate + Succinyl-CoA ⇌ Succinate + 4 hydroxybenoyl CoA in the cytosol. Succinyl:4-hydroxybenzoate CoA transferase, encoded by WP_028029477.1.
- H2O + Nicotinamide adenine dinucleotide + 4-Hydroxybenzaldehyde → 4-Hydroxybenzoate + 2 H+ + Nicotinamide adenine dinucleotide - reduced in the cytosol. VNDH 2 (EC 1.2.1.64), encoded by WP_028028918.1.
- 4-Hydroxybenzoate + ATP + Coenzyme A → AMP + Diphosphate + 4 hydroxybenoyl CoA in the cytosol. 4-hydroxybenzoate--coenzyme A ligase (EC 6.2.1.27), encoded by WP_028030074.1.

Genes: WP_028030074.1, WP_028029781.1, WP_028028918.1, WP_028029477.1